A KEGG organism pathway
Organism: Brachybacterium faecium (Prokaryotes > Bacteria > Actinomycetota > Brachybacterium)
Projected from a reference pathway through KEGG orthologs, so not all of it need apply to this organism.

Interactions and regulation (reference wiring, genes placed by orthology):
  Key: -> activation, -| inhibition, => induced expression, =| repressed expression, --- binding, -+- dissociation, ..> indirect effect, -/- lost interaction, ... state change.
  Bfae_13210 [luxS] is linked to R-THMF (relation type not given)

Genes:
  Bfae_13210: LuxS protein involved in autoinducer AI2 synthesis [K07173; EC 4.4.1.21]
  Bfae_14850: anthranilate synthase, component I [K01657; EC 4.1.3.27]
  Bfae_05780: 3-deoxy-D-arabinoheptulosonate-7-phosphate synthase [K01626; EC 2.5.1.54]
  Bfae_14280: 3-deoxy-D-arabinoheptulosonate-7-phosphate synthase [K01626; EC 2.5.1.54]
  Bfae_02880: PDK repeat-containing protein [K20276]
  Bfae_21610: fibronectin type III domain-containing protein [K20276]
  Bfae_14230: AMP-forming long-chain acyl-CoA synthetase [K01897; EC 6.2.1.3]
  Bfae_26230: cAMP-binding protein [K10914]
  Bfae_00060: diaminohydroxyphosphoribosylaminopyrimidine deaminase/5-amino-6-(5-phosphoribosylamino)uracil reductase [K11752; EC 3.5.4.26, 1.1.1.193]
  Bfae_11050: ABC-type oligopeptide transport system, periplasmic component [K15580]
  Bfae_11060: ABC-type dipeptide/oligopeptide/nickel transport system, permease component [K15581]
  Bfae_11070: ABC-type dipeptide/oligopeptide/nickel transport system, permease component [K15582]
  Bfae_11080: ATPase component of various ABC-type transport systems with duplicated ATPase domain [K10823]
  Bfae_18040: ABC-type dipeptide transport system, periplasmic component [K02035]
  Bfae_27800: ABC-type dipeptide transport system, periplasmic component [K02035]
  Bfae_05550: ABC-type dipeptide transport system, periplasmic component [K02035]
  Bfae_17760: ABC-type dipeptide transport system, periplasmic component [K02035]
  Bfae_00730: ABC-type dipeptide transport system, periplasmic component [K02035]
  Bfae_01310: ABC-type dipeptide transport system, periplasmic component [K02035]
  Bfae_20180: ABC-type dipeptide transport system, periplasmic component [K02035]
  Bfae_21790: ABC-type dipeptide transport system, periplasmic component [K02035]
  Bfae_08370: ABC-type dipeptide transport system, periplasmic component [K02035]
  Bfae_18030: ABC-type dipeptide/oligopeptide/nickel transport system, permease component [K02033]
  Bfae_27810: ABC-type dipeptide/oligopeptide/nickel transport system, permease component [K02033]
  Bfae_05560: ABC-type dipeptide/oligopeptide/nickel transport system, permease component [K02033]
  Bfae_17750: ABC-type dipeptide/oligopeptide/nickel transport system, permease component [K02033]
  Bfae_08360: ABC-type dipeptide/oligopeptide/nickel transport system, permease component [K02033]
  Bfae_00720: ABC-type dipeptide/oligopeptide/nickel transport system, permease component [K02033]
  Bfae_01320: ABC-type dipeptide/oligopeptide/nickel transport system, permease component [K02033]
  Bfae_20170: ABC-type dipeptide/oligopeptide/nickel transport system, permease component [K02033]
  Bfae_21750: ABC-type dipeptide/oligopeptide/nickel transport system, permease component [K02033]
  Bfae_18020: ABC-type dipeptide/oligopeptide/nickel transport system, permease component [K02034]
  Bfae_05570: ABC-type dipeptide/oligopeptide/nickel transport system, permease component [K02034]
  Bfae_17740: ABC-type dipeptide/oligopeptide/nickel transport system, permease component [K02034]
  Bfae_00710: ABC-type dipeptide/oligopeptide/nickel transport system, permease component [K02034]
  Bfae_01330: ABC-type dipeptide/oligopeptide/nickel transport system, permease component [K02034]
  Bfae_21760: ABC-type dipeptide/oligopeptide/nickel transport system, permease component [K02034]
  Bfae_27820: ABC-type dipeptide/oligopeptide/nickel transport system, ATPase component [K02031]
  Bfae_08350: ABC-type dipeptide/oligopeptide/nickel transport system, ATPase component [K02031]
  Bfae_20160: ABC-type dipeptide/oligopeptide/nickel transport system, ATPase component [K02031]
  Bfae_17730: ABC-type dipeptide/oligopeptide/nickel transport system, ATPase component [K02031]
  Bfae_21770: oligopeptide/dipeptide ABC transporter, ATP-binding protein [K02031]
  Bfae_01340: ABC-type dipeptide/oligopeptide/nickel transport system, ATPase component [K02031]
  Bfae_05580: ATPase component of various ABC-type transport systems with duplicated ATPase domain [K02031]
  Bfae_18010: ATPase component of various ABC-type transport systems with duplicated ATPase domain [K02031]
  Bfae_00740: ATPase component of various ABC-type transport systems with duplicated ATPase domain [K02031]
  Bfae_27830: ATPase component of various ABC-type transport systems with duplicated ATPase domain [K02031]
  Bfae_21780: ABC-type dipeptide/oligopeptide/nickel transport system, ATPase component [K02032]
  Bfae_31950: preprotein translocase subunit YidC [K03217]
  Bfae_24000: preprotein translocase, SecE subunit [K03073]
  Bfae_15230: protein translocase subunit secG [K03075]
  Bfae_23600: protein translocase subunit secY/sec61 alpha [K03076]
  Bfae_13970: preprotein translocase, YajC subunit [K03210]
  Bfae_20600: protein translocase subunit secA [K03070; EC 7.4.2.8]
  Bfae_09950: signal recognition particle subunit FFH/SRP54 (srp54) [K03106; EC 3.6.5.4]

Name of this pathway: Quorum sensing - Brachybacterium faecium
KEGG pathway bfa02024
Class: Cellular Processes > Cellular community - prokaryotes
